Path2Models BMID000000141850: Tryptophan metabolism
Organism: Pseudomonas syringae pv. phaseolicola (strain 1448A / Race 6)
14 reactions and 20 genes.
The model assigns no subsystems; reactions are grouped by the KEGG pathway of their KEGG reaction, so a group may be only a fragment of its pathway. Arrows are two-way because the pipeline did not curate directions.

- H2O + crotonoyl-CoA(4-) <=> (S)-3-hydroxybutanoyl-CoA(4-) in the intracellular. (S)-3-Hydroxybutanoyl-CoA hydro-lyase (EC 4.2.1.-, 4.2.1.116, 4.2.1.17, 4.2.1.55), encoded by PSPPH_1834 or PSPPH_2210 or PSPPH_2608 or PSPPH_3210.
- H(+) + NADH(2-) + acetoacetyl-CoA(4-) <=> (S)-3-hydroxybutanoyl-CoA(4-) + NAD(+) in the intracellular. (S)-3-Hydroxybutanoyl-CoA:NAD+ oxidoreductase (EC 1.1.1.157, 1.1.1.211, 1.1.1.35), encoded by PSPPH_3210.
- CoA + 2-oxoadipate(2-) + NAD(+) <=> NADH(2-) + CO(2) + glutaryl-CoA(5-) in the intracellular. 2-oxoadipate dehydrogenase complex (EC 1.2.1.52, 1.2.4.2, 1.8.1.4, 2.3.1.61), encoded by PSPPH_1980.
- dioxygen + L-tryptophan zwitterion <=> CO(2) + H2O + indole-3-acetamide in the intracellular. L-tryptophan:oxygen 2-oxidoreductase (decarboxylating) (EC 1.13.12.3), encoded by PSPPH_4701.
- H2O + indole-3-acetamide <=> NH4(+) + indole-3-acetate in the intracellular. Indole-3-acetamide amidohydrolase (EC 3.5.1.4), encoded by PSPPH_2976.
- H2O + indole-3-acetaldehyde + NAD(+) <=> 2 H(+) + NADH(2-) + indole-3-acetate in the intracellular. Indole-3-acetaldehyde:NAD+ oxidoreductase (EC 1.2.1.3), encoded by PSPPH_3324 or PSPPH_3456 or PSPPH_3466 or PSPPH_4666.
- 2 H(+) + NADH(2-) + (5-hydroxyindol-3-yl)acetate <=> (5-hydroxyindol-3-yl)acetaldehyde + H2O + NAD(+) in the intracellular. 5-Hydroxyindoleacetaldehyde:NAD+ oxidoreductase (EC 1.2.1.3), encoded by PSPPH_3324 or PSPPH_3456 or PSPPH_3466 or PSPPH_4666.
- H(+) + H2O + serotonin + dioxygen <=> H(+) + (5-hydroxyindol-3-yl)acetaldehyde + NH4(+) + hydrogen peroxide in the intracellular. 5-Hydroxytryptamine:oxygen oxidoreductase(deaminating)(flavin-containing) (EC 1.4.3.21, 1.4.3.22, 1.4.3.4), encoded by PSPPH_0446.
- H(+) + (5-hydroxyindol-3-yl)acetate + hydrogen peroxide <=> (5-hydroxyindol-3-yl)acetaldehyde + H2O + dioxygen in the intracellular. 5-hydroxyindoleacetaldehyde:oxygen oxidoreductase (EC 1.2.3.1), encoded by PSPPH_3324 or PSPPH_3456 or PSPPH_3466 or PSPPH_4666.
- 2 H(+) + 2 hydrogen peroxide + 2 superoxide + Cinnavalininate <=> 2 3-hydroxyanthranilate + 4 dioxygen in the intracellular. R02670 (EC 1.11.1.21, 1.11.1.6), encoded by PSPPH_0267 or PSPPH_3274 or PSPPH_4565 or PSPPH_4229.
- H2O + 5-hydroxykynurenamine + dioxygen <=> NH4(+) + H2O + hydrogen peroxide + quinoline-4,6-diol in the intracellular. 5-Hydroxykynurenamine:oxygen oxidoreductase(deaminating)(flavin-containing) (EC 1.4.3.4), encoded by PSPPH_0446.
- dioxygen + 3-Hydroxykynurenamine <=> NH4(+) + hydrogen peroxide + quinoline-4,8-diol in the intracellular. 3-Hydroxykynurenamine:oxygen oxidoreductase(deaminating)(flavin-containing) (EC 1.4.3.4), encoded by PSPPH_0446.
- H(+) + H2O + dioxygen + tryptaminium <=> H(+) + NH4(+) + hydrogen peroxide + indole-3-acetaldehyde in the intracellular. Tryptamine:oxygen oxidoreductase(deaminating) (EC 1.4.3.21, 1.4.3.22, 1.4.3.4), encoded by PSPPH_0446.
- CoA + acetoacetyl-CoA(4-) <=> 2 acetyl-CoA(4-) in the intracellular. Acetyl-CoA:acetyl-CoA C-acetyltransferase (EC 2.3.1.16, 2.3.1.9), encoded by PSPPH_0850 or PSPPH_2209 or PSPPH_2436 or PSPPH_4650.

Genes: PSPPH_3210, PSPPH_1834, PSPPH_2210, PSPPH_2608, PSPPH_0850, PSPPH_2209, PSPPH_2436, PSPPH_4650, PSPPH_0267, PSPPH_3274, PSPPH_4565, PSPPH_4229, PSPPH_0446, PSPPH_1980, PSPPH_4701, PSPPH_3324, PSPPH_3456, PSPPH_3466, PSPPH_4666, PSPPH_2976